Mureine biosynthesis in Pyrofollis japonicus YC29

Genome GCF_033097485.1 (Crenarchaeota); 2 of 11 orthologous groups present.

- Rfe, UDP-N-acetylmuramyl pentapeptide phosphotransferase/UDP-N-acetylglucosamine-1-phosphate transferase (COG0472; EC 2.7.8.13): SBG41_RS08450 (WP_317895103.1, 341 aa)
- MurG, UDP-N-acetylglucosamine:LPS N-acetylglucosamine transferase (COG0707; EC 2.4.1.227): SBG41_RS08495 (WP_317895112.1, 338 aa)
Not found in this genome: MurA (COG0766), MurB (COG0812), MurC (COG0773), MurD (COG0771), MurE (COG0769), MurF (COG0770), MurI (COG0796), DdlA (COG1181), Alr (COG0787)
